Organism: Xianfuyuplasma coldseepsis zrk13, genome GCF_014023125.1 (Mycoplasmota); 6 of 9 orthologous groups of one pathway present.

- SecA, Preprotein translocase subunit SecA (COG0653): G4Z02_RS00630 (WP_258877915.1, 832 aa)
- SecE, Preprotein translocase subunit SecE (COG0690): G4Z02_RS06160 (WP_258877144.1, 149 aa)
- SecY, Preprotein translocase subunit SecY (COG0201): G4Z02_RS05355 (WP_258876975.1, 437 aa)
- Srp, Signal recognition particle GTPase Srp/Ffh (COG0541): G4Z02_RS06435 (WP_258877199.1, 467 aa)
- FtsY, Signal recognition particle GTPase FtsY (COG0552): G4Z02_RS06425 (WP_258877197.1, 322 aa)
- YidC, Membrane protein insertase Oxa1/YidC/SpoIIIJ (COG0706): G4Z02_RS03945 (WP_258878565.1, 307 aa)
Not found in this genome: SecB (COG1952), SecG (COG1314), Oxa1 (COG1422)

Pathway or system: Sec pathway.
